Photosynthesis > photophosphorylation > chlororespiration > NADH dehydrogenase-like (NDH) complex > assembly and maintenance > assembly factor (CRR3)
Acer truncatum, MapMan bin assignment (PLAZA 5.0)

Identifier: 1.1.8.1.6.4
Parent bin: Photosynthesis > photophosphorylation > chlororespiration > NADH dehydrogenase-like (NDH) complex > assembly and maintenance

Genes assigned to this bin (1):
- Atru.chr11.647
